# Aldosterone synthesis and secretion - Pan troglodytes (chimpanzee)
KEGG pathway ptr04925
Organism: Pan troglodytes (chimpanzee) (Eukaryotes > Animals > Mammals > Primates)
Genes are placed on KEGG's reference pathway by orthology. The organism may not use every step.
Class: Organismal Systems > Endocrine system

Aldosterone is a steroid hormone synthesized in and secreted from the outer layer of the adrenal cortex, the zona glomerulosa. Aldosterone plays an important role in the regulation of systemic blood pressure through the absorption of sodium and water. Angiotensin II (Ang II), potassium (K+) and adrenocorticotropin (ACTH) are the main extracellular stimuli which regulate aldosterone secretion. These physiological agonists all converge on two major intracellular signaling pathways: calcium (Ca2+) mobilization and an increase in cAMP production. The increase in cytosolic calcium levels activates calcium/calmodulin- dependent protein kinases (CaMK), and the increased cAMP levels stimulate the activity of cAMP-dependent protein kinase, or protein kinase A (PKA). The activated CaMK, and possibly PKA, activates transcription factors (NURR1 and NGF1B, CREB) to induce StAR and CYP11B2 expression, the early and late rate- limiting steps in aldosterone biosynthesis, respectively, thereby stimulating aldosterone secretion.

[Interactions and regulation (reference wiring, genes placed by orthology)]
  AGT activates AGTR1.
  AGTR1 activates GNAQ/GNA11.
  GNAQ/GNA11 activates PLCB3 group (PLCB3, PLCB2, PLCB4, PLCB1).
  PLCB3 group activates D-myo-Inositol 1,4,5-trisphosphate and Diacylglycerol.
  PLCB3 group indirectly inhibits KCNK3/KCNK9.
  D-myo-Inositol 1,4,5-trisphosphate activates ITPR1/ITPR2/ITPR3.
  Diacylglycerol activates PRKCB group (PRKCB, PRKCA, PRKCG, PRKCE).
  PRKCB group acts indirectly on PRKD1/PRKD3/PRKD2 (phosphorylation).
  PRKD1/PRKD3/PRKD2 activates the complex of ATF1 + CREB1 group (CREB1, ATF2, ATF4, CREB3L1, CREB3L4, CREB3, CREB3L3, CREB3L2, CREB5, ATF6B) by phosphorylation.
  Calcium cation activates CALML4 group (CALML4, CALM3, CALM2, CALML3, CALML5, CALM1, CALML6, 468313 [CALM]).
  CALML4 group activates CAMK1D group (CAMK1D, CAMK1, CAMK1G, CAMK2D, CAMK2A, CAMK2B, CAMK2G, CAMK4, 450529 [CAMK2]).
  CAMK1D group activates the complex of ATF1 + CREB1 group by phosphorylation.
  NR4A2 induces expression of CYP11B2 and STAR.
  NR4A1 induces expression of CYP11B2 and STAR.
  CREB1 group induces expression of CYP11B2 and STAR.
  POMC is linked to MC2R (relation type not given).
  MC2R activates GNAS/104003639 [GNAS].
  GNAS/104003639 [GNAS] activates ADCY1 group (ADCY1, ADCY2, ADCY3, ADCY4, ADCY5, ADCY6, ADCY7, ADCY8, ADCY9).
  ADCY1 group activates 3',5'-Cyclic AMP.
  3',5'-Cyclic AMP activates PRKACA group (PRKACA, PRKY, PRKACB, PRKACG, PRKX).
  PRKACA group activates the complex of ATF1 + CREB1 group by phosphorylation.
  NPPA activates NPR1.
  NPR1 activates 3',5'-Cyclic GMP.
  3',5'-Cyclic GMP activates PDE2A.

[Genes]
  HSD3B2 (457165): 3 beta-hydroxysteroid dehydrogenase/Delta 5-->4-isomerase type 2 [K00070; EC 1.1.1.145, 5.3.3.1]
  HSD3B1 (469446): 3 beta-hydroxysteroid dehydrogenase/Delta 5-->4-isomerase type 1 [K00070; EC 1.1.1.145, 5.3.3.1]
  CYP11A1 (748998): cholesterol side-chain cleavage enzyme, mitochondrial [K00498; EC 1.14.15.6]
  107973061: LOW QUALITY PROTEIN: steroid 21-hydroxylase-like [K00513; EC 1.14.14.16]
  745345: steroid 21-hydroxylase isoform X1 [K00513; EC 1.14.14.16]
  ATP1A3 (456068): sodium/potassium-transporting ATPase subunit alpha-3 isoform X1 [K01539; EC 7.2.2.13]
  ATP1A1 (457152): sodium/potassium-transporting ATPase subunit alpha-1 isoform X3 [K01539; EC 7.2.2.13]
  ATP1A2 (457432): sodium/potassium-transporting ATPase subunit alpha-2 [K01539; EC 7.2.2.13]
  ATP1A4 (458010): sodium/potassium-transporting ATPase subunit alpha-4 [K01539; EC 7.2.2.13]
  ATP1B1 (457497): sodium/potassium-transporting ATPase subunit beta-1 [K01540]
  ATP1B4 (738390): protein ATP1B4 isoform X1 [K01540]
  ATP1B3 (746692): sodium/potassium-transporting ATPase subunit beta-3 isoform X1 [K01540]
  ATP1B2 (749043): sodium/potassium-transporting ATPase subunit beta-2 [K01540]
  CALML4 (453534): calmodulin-like protein 4 isoform X2 [K02183]
  CALM3 (456153): calmodulin-3 [K02183]
  CALM2 (459213): calmodulin-2 [K02183]
  CALML3 (466008): calmodulin-like protein 3 [K02183]
  468313: calmodulin-2-like [K02183]
  CALML5 (737566): calmodulin-like protein 5 [K02183]
  CALM1 (738819): calmodulin-1 [K02183]
  CALML6 (743250): calmodulin-like protein 6 isoform X1 [K02183]
  PRKCB (453993): protein kinase C beta type isoform X2 [K02677, K19662; EC 2.7.11.13, 2.7.11.13]
  PRKCA (454832): protein kinase C alpha type isoform X2 [K02677; EC 2.7.11.13]
  PRKCG (456276): protein kinase C gamma type [K02677, K19663; EC 2.7.11.13, 2.7.11.13]
  AGTR1 (460762): type-1 angiotensin II receptor [K04166]
  MC2R (455500): adrenocorticotropic hormone receptor [K04200]
  PRKACA (107966260): cAMP-dependent protein kinase catalytic subunit alpha isoform X1 [K04345; EC 2.7.11.11]
  PRKY (449495): protein kinase, X-linked [K04345; EC 2.7.11.11]
  PRKACA (455776): protein kinase, cAMP-dependent, catalytic, alpha [K04345; EC 2.7.11.11]
  PRKACB (469367): cAMP-dependent protein kinase catalytic subunit beta isoform X11 [K04345; EC 2.7.11.11]
  PRKACG (472944): cAMP-dependent protein kinase catalytic subunit gamma [K04345; EC 2.7.11.11]
  PRKX (751063): cAMP-dependent protein kinase catalytic subunit PRKX-like; K04345 protein kinase A [K04345; EC 2.7.11.11]
  ATF4 (744513): cyclic AMP-dependent transcription factor ATF-4 [K04374]
  ATF2 (101059354): cyclic AMP-dependent transcription factor ATF-2 [K04450]
  ATF2 (739083): activating transcription factor 2 [K04450]
  NR4A1 (451913): nuclear receptor subfamily 4 group A member 1 isoform X4 [K04465]
  450529: calcium/calmodulin-dependent protein kinase type II subunit gamma-like; K04515 calcium/calmodulin-dependent protein kinase (CaM kinase) II [K04515; EC 2.7.11.17]
  CAMK2D (461445): calcium/calmodulin-dependent protein kinase type II subunit delta isoform X14 [K04515; EC 2.7.11.17]
  CAMK2A (462189): calcium/calmodulin-dependent protein kinase type II subunit alpha isoform X1 [K04515; EC 2.7.11.17]
  CAMK2B (738167): calcium/calmodulin-dependent protein kinase type II subunit beta isoform X1 [K04515; EC 2.7.11.17]
  CAMK2G (738330): calcium/calmodulin-dependent protein kinase type II subunit gamma isoform X1 [K04515; EC 2.7.11.17]
  104003639: neuroendocrine secretory protein 55 [K04632]
  GNAS (469986): guanine nucleotide-binding protein G(s) subunit alpha isoform X5 [K04632]
  GNAQ (472962): guanine nucleotide-binding protein G(q) subunit alpha isoform X1 [K04634]
  GNA11 (100611153): guanine nucleotide-binding protein subunit alpha-11 [K04635]
  CACNA1C (466914): calcium channel, voltage-dependent, L type, alpha 1C subunit [K04850]
  CACNA1C (466915): voltage-dependent L-type calcium channel subunit alpha-1C isoform X1 [K04850]
  CACNA1D (460447): voltage-dependent L-type calcium channel subunit alpha-1D isoform X1 [K04851]
  CACNA1F (465629): calcium channel, voltage-dependent, L type, alpha 1F subunit [K04853]
  CACNA1F (740711): voltage-dependent L-type calcium channel subunit alpha-1F [K04853]
  CACNA1G (455128): voltage-dependent T-type calcium channel subunit alpha-1G isoform X1 [K04854]
  CACNA1H (453813): voltage-dependent T-type calcium channel subunit alpha-1H isoform X10 [K04855]
  CACNA1I (458848): voltage-dependent T-type calcium channel subunit alpha-1I isoform X1 [K04856]
  CACNA1S (469635): voltage-dependent L-type calcium channel subunit alpha-1S isoform X1 [K04857]
  KCNK3 (743496): potassium channel subfamily K member 3 [K04914]
  KCNK9 (464416): potassium channel subfamily K member 9 [K04919]
  ITPR1 (460134): inositol 1,4,5-trisphosphate receptor type 1 isoform X1 [K04958]
  ITPR2 (473389): inositol 1,4,5-trisphosphate receptor type 2 isoform X1 [K04959]
  ITPR3 (462618): inositol 1,4,5-trisphosphate receptor type 3 isoform X1 [K04960]
  KCNJ5 (451660): G protein-activated inward rectifier potassium channel 4 [K04999]
  POMC (459074): pro-opiomelanocortin [K05228]
  ATP2B1 (452116): plasma membrane calcium-transporting ATPase 1 isoform X1 [K05850; EC 7.2.2.10]
  ATP2B4 (457646): plasma membrane calcium-transporting ATPase 4 isoform X1 [K05850; EC 7.2.2.10]
  ATP2B2 (460168): plasma membrane calcium-transporting ATPase 2 isoform X1 [K05850; EC 7.2.2.10]
  ATP2B3 (465918): plasma membrane calcium-transporting ATPase 3 isoform X1 [K05850; EC 7.2.2.10]
  PLCB3 (451290): 1-phosphatidylinositol 4,5-bisphosphate phosphodiesterase beta-3 [K05858; EC 3.1.4.11]
  PLCB2 (453330): 1-phosphatidylinositol 4,5-bisphosphate phosphodiesterase beta-2 isoform X1 [K05858; EC 3.1.4.11]
  PLCB4 (458093): 1-phosphatidylinositol 4,5-bisphosphate phosphodiesterase beta-4 isoform X5 [K05858; EC 3.1.4.11]
  PLCB1 (469875): 1-phosphatidylinositol 4,5-bisphosphate phosphodiesterase beta-1 isoform X2 [K05858; EC 3.1.4.11]
  CAMK4 (461992): calcium/calmodulin-dependent protein kinase type IV isoform X2 [K05869; EC 2.7.11.17]
  CREB1 (459901): cyclic AMP-responsive element-binding protein 1 isoform X1 [K05870]
  PRKD1 (452834): serine/threonine-protein kinase D1 isoform X2 [K06070; EC 2.7.11.13]
  PRKD3 (459158): serine/threonine-protein kinase D3 isoform X2 [K06070; EC 2.7.11.13]
  PRKD2 (468929): serine/threonine-protein kinase D2 isoform X1 [K06070; EC 2.7.11.13]
  LIPE (456076): hormone-sensitive lipase isoform X1 [K07188; EC 3.1.1.79]
  CYP11B2 (745937): cytochrome P450 11B2, mitochondrial isoform X1 [K07433; EC 1.14.15.4, 1.14.15.5]
  ADCY1 (463392): adenylate cyclase type 1 [K08041; EC 4.6.1.1]
  ADCY2 (100608010): adenylate cyclase type 2 isoform X1 [K08042; EC 4.6.1.1]
  ADCY3 (459070): adenylate cyclase type 3 isoform X1 [K08043; EC 4.6.1.1]
  ADCY4 (452819): adenylate cyclase type 4 isoform X1 [K08044; EC 4.6.1.1]
  ADCY5 (470905): adenylate cyclase type 5 isoform X1 [K08045; EC 4.6.1.1]
  ADCY6 (451866): adenylate cyclase type 6 [K08046; EC 4.6.1.1]
  ADCY7 (473278): adenylate cyclase type 7 isoform X1 [K08047; EC 4.6.1.1]
  ADCY8 (464400): adenylate cyclase type 8 isoform X1 [K08048; EC 4.6.1.1]
  ADCY9 (453869): adenylate cyclase type 9 isoform X1 [K08049; EC 4.6.1.1]
  NR4A2 (459669): nuclear receptor subfamily 4 group A member 2 isoform X1 [K08558]
  CAMK1D (450308): calcium/calmodulin-dependent protein kinase type 1D isoform X1 [K08794; EC 2.7.11.17]
  CAMK1 (460153): calcium/calmodulin-dependent protein kinase type 1 isoform X2 [K08794; EC 2.7.11.17]
  CAMK1G (469667): calcium/calmodulin-dependent protein kinase type 1G [K08794; EC 2.7.11.17]
  CREB5 (463318): cyclic AMP-responsive element-binding protein 5 isoform X4 [K09047]
  CREB3L1 (451704): cyclic AMP-responsive element-binding protein 3-like protein 1 [K09048]
  CREB3L4 (457341): cyclic AMP-responsive element-binding protein 3-like protein 4 isoform X1 [K09048]
  CREB3 (465081): cyclic AMP-responsive element-binding protein 3 [K09048]
  CREB3L3 (468672): cyclic AMP-responsive element-binding protein 3-like protein 3 isoform X3 [K09048]
  CREB3L2 (738928): cyclic AMP-responsive element-binding protein 3-like protein 2 isoform X1 [K09048]
  ATF6B (107975108): cyclic AMP-dependent transcription factor ATF-6 beta isoform X1 [K09049]
  ATF1 (452429): cyclic AMP-dependent transcription factor ATF-1 isoform X1 [K09053]
  AGT (450104): angiotensinogen precursor [K09821]
  NPR1 (457329): atrial natriuretic peptide receptor 1 isoform X1 [K12323; EC 4.6.1.2]
  NPPA (736416): natriuretic peptides A [K12334]
  LDLR (455722): low-density lipoprotein receptor isoform X1 [K12473]
  DAGLA (451241): diacylglycerol lipase-alpha isoform X1 [K13806; EC 3.1.1.116]
  DAGLB (472286): diacylglycerol lipase-beta isoform X1 [K13806; EC 3.1.1.116]
  SCARB1 (452359): scavenger receptor class B member 1 isoform X1 [K13885]
  ORAI1 (473293): calcium release-activated calcium channel protein 1 isoform X2 [K16056]
  STAR (746738): steroidogenic acute regulatory protein, mitochondrial isoform X2 [K16931]
  PRKCE (459203): protein kinase C epsilon type isoform X1 [K18050; EC 2.7.11.13]
  PDE2A (451405): cGMP-dependent 3',5'-cyclic phosphodiesterase isoform X1 [K18283; EC 3.1.4.17]
